EMBL GEMs Nocardia pseudobrasiliensis NBRC 108224: Lipids
Organism: Nocardia pseudobrasiliensis NBRC 108224
6 reactions and 8 genes.
The model file names no subsystems; reactions are grouped by the subsystem or pathway that their identifiers have in BiGG, VMH, KEGG or MetaCyc, so a group may be only a fragment of its pathway.

reaction | equation | compartment | EC | gene rule | PMID
ACACT5r_1: Acetyl CoA C acyltransferase  decanoyl CoA | Acetyl-CoA + Decanoyl CoA <=> 3-Oxododecanoyl-CoA + Coenzyme A | cytosol | 2.3.1.16 | WP_067994680.1 | -
ACACT6r_1: Acetyl CoA C acyltransferase  dodecanoyl CoA | Acetyl-CoA + Dodecanoyl CoA n C120CoA <=> 3-Oxotetradecanoyl-CoA + Coenzyme A | cytosol | - | WP_067994680.1 | -
ACOAD20: Acyl CoA dehydrogenase  2 methylbutnoyl CoA | O2 + 2 2-Methylbutanoyl-CoA => 2 H2O + 2 Trans-2-Methylbut-2-enoyl-CoA | cytosol | 1.3.99.2 | WP_067993998.1 or WP_082875524.1 or WP_082876255.1 | -
ACOAD4_1: Acyl CoA dehydrogenase  decanoyl CoA | Nicotinamide adenine dinucleotide + Decanoyl CoA <=> Trans-Dec-2-enoyl-CoA + H+ + Nicotinamide adenine dinucleotide - reduced | cytosol | 1.1.1, 1.3.99.3 | WP_067997117.1 or WP_068008733.1 | -
ACOAD5_1: Acyl CoA dehydrogenase  dodecanoyl CoA | Nicotinamide adenine dinucleotide + Dodecanoyl CoA n C120CoA <=> H+ + Nicotinamide adenine dinucleotide - reduced + Trans Dodec 2 enoyl CoA | cytosol | - | WP_067997117.1 or WP_068008733.1 | -
KAS2: B-ketoacyl synthetase (n-C14:0) | Acetyl-CoA + 17 H+ + 6 Malonyl-CoA + 12 Nicotinamide adenine dinucleotide phosphate - reduced => 6 CO2 + 7 Coenzyme A + 5 H2O + 12 Nicotinamide adenine dinucleotide phosphate + Tetradecanoate (n-C14:0) | cytosol | 2.3.1.41 | WP_067999256.1 and WP_082875451.1 | -